CMP-3-deoxy-D-manno-octulosonate biosynthesis in Sphingobacterium spiritivorum ATCC 33861

Class: Nucleotide-sugar biosynthesis. Proteins placed by automatic annotation (unreviewed entries).

Sub-pathway: CMP-3-deoxy-D-manno-octulosonate from 3-deoxy-D-manno-octulosonate and CTP
Step 1 of 1: 3-deoxy-manno-octulosonate cytidylyltransferase (EC 2.7.7.38). Genes: kdsB (HMPREF0766_13165, D7VQB1)
  3-deoxy-alpha-D-manno-oct-2-ulosonate + CTP = CMP-3-deoxy-beta-D-manno-octulosonate + diphosphate [RHEA:23448]
